10q22q23 copy number variation
Organism: Sus scrofa. WikiPathways WP5402.
This pathway was inferred from Homo sapiens pathway WP5402.gpml (WP5402_r140041) with a 86.0% conversion rate.
Classified as: chromosomal deletion syndrome; disease pathway; chromosomal duplication syndrome

10q22q23 copy number variation syndrome is a rare genetic syndrome caused by a deletion or duplication in the region 10q22q23 of chromosome 10. The exact position (chr10:82,045,472-88,931,651, GRCh37) was taken from Kirov et al. 2014 and literature cited there. Patients usually suffer from developmental delay and psychiatric disorders as well as facial dyspmorphisms, and cardiac abnormalities.

Interactions:
- DYDC1 binds SH3GL3 (PMID 19545932)
- DYDC1 binds RSPH1:RSPH3:RSPH9:RSPH4A:RSPH6A:RSPH14:DNAJB13:ROPN1L:NME5:IQUB:Axonemal radial spoke complex 1 (RS1):DYDC1 complex (PMID 23993197)
- RSPH1:RSPH3:RSPH9:RSPH4A:RSPH6A:RSPH14:DNAJB13:ROPN1L:NME5:IQUB:Axonemal radial spoke complex 1 (RS1):DYDC1 complex -> Spermatogenesis
- DYDC2 -> Unknown function
- PRXL2A -| [MAPK signaling pathway] (PMID 26438880)
- TSPAN14 stimulates ADAM10 (PMID 26668317, 23035126, 26686862)
- SH2D4B -> Unknown function possibly involved in T-cell signaling
- NRG3 stimulates ERBB4 (PMID 9275162)
- GHITM -| AFG3L2 (PMID 36321428)
- GPRL15 (GPR15LG) binds GPR15 (PMID 28900043, 28936214)
- CDHR1 binds SUSD2 (PMID 25351403)
- CDHR1 stimulates MAS1 (PMID 35704588)
- LRIT2 -> Unknown function
- LRIT1 -> Unknown function
- Mg²⁺ is required for MAT1A
- K⁺ is required for MAT1A
- (ATP, H₂O, L-methionine) => (Diphosphate, Phosphate, S-adenosyl-L-methionine) (catalysed by MAT1A; Rhea 21080; PMID 10677294)
- TNFSF11 stimulates NFKB1 (inhibited by PRXL2A; PMID 19951071)
- K⁺ -> K⁺ [mitochondria] (catalysed by GHITM; PMID 36321428)
- Ca²⁺ [mitochondria] -> Ca²⁺ (catalysed by GHITM; PMID 36321428, 35912435)
- H⁺ [mitochondria] -> H⁺ (catalysed by GHITM; PMID 36321428)
- SIRT4 -| GLUD1 (PMID 16959573)
- CCSER2 -> Unknown function likely microtubule binding
- GRID1 binds L-glutamate
- L-glutamate => 2-oxoglutarate (catalysed by GLUD1; Rhea 15133; PMID 11032875)
- WAPL binds PDS5A:PDS5B:WAPL complex (PMID 26895425)
- PDS5A:PDS5B:WAPL complex stimulates SMC3:STAG1:RAD21:Nuclear mitotic cohesin complex:SMC1A complex (PMID 31577909, 26895425)
- OPN4 binds 11-cis-Retinaldehyde (PMID 15674244)
- LDB3 binds ACTN2 (PMID 10391924)
- LDB3 binds PKA (PMID 23996002)
- LDB3 binds PKC (PMID 10391924)
- BMPR1A modifies BMP2 (PMID 11263668)
- BMPR1A modifies SF3B4 (PMID 15351706)
- BMPR1A binds ZMYND11 (PMID 9663660)
- BMPR1A -| [WNT signaling] (PMID 15090551)
- MMRN2 -| VEGFA (PMID 22020326)
- SNCG binds BUB1B (PMID 14576821)
- ADIRF stimulates PPARG (PMID 23239344)
- ADIRF stimulates CEBPA (PMID 23239344)
- FAM25A -> Unknown function
- SHLD2 binds SHLD3:SHLD1:MAD2L2:Shieldin complex:SHLD2 complex (PMID 29656893, 29789392)
- Retinal => 11-cis-Retinaldehyde (catalysed by RGR; PMID 7947717, 10037690)

Also drawn, without a connecting line: LINC00858; MIR346

Genes and proteins (63): RSPH1, RSPH3, RSPH9, RSPH4A, RSPH6A, RSPH14, DNAJB13, ROPN1L, NME5, IQUB, DYDC1, SHLD3, MMRN2, PDS5A, CCSER2, SH2D4B, ACTN2, CEBPA, SNCG, BUB1B, SUSD2, GPR15LG, SMC3, SHLD1, MAS1, BMPR1A, STAG1, GHITM, TSPAN14, GLUD1, RAD21, MAT1A, DYDC2, ERBB4, PKC, LRIT1, PRXL2A, SMC1A, NRG3, MAD2L2, OPN4, SIRT4, ZMYND11, LDB3, WAPL, SHLD2, BMP2, VEGFA, ADIRF, SF3B4, AFG3L2, PPARG, SH3GL3, GRID1, GPR15, ADAM10, FAM25A, RGR, TNFSF11, LRIT2, NFKB1, PDS5B, CDHR1

Metabolites: K⁺, Ca²⁺, L-glutamate, H⁺, ATP, H₂O, L-methionine, 11-cis-Retinaldehyde, 2-oxoglutarate, Retinal, Mg²⁺, Diphosphate, Phosphate, S-adenosyl-L-methionine

Linked pathways: WNT signaling; MAPK signaling pathway
Diagram labels: dark; light
Notes on components:
- Axonemal radial spoke complex 1 (RS1): complex portal
- 11-cis-Retinaldehyde: 11-cis-retinal
- Retinal: all-trans-retinal
References:
- Gupta A et al. (2003) Breast cancer-specific gene 1 interacts with the mitotic checkpoint kinase BubR1. Oncogene. PMID 14576821
- Austin S et al. (2022) TMBIM5 is the Ca(2+) /H(+) antiporter of mammalian mitochondria. EMBO Rep. PMID 36321428
- Mishina Y et al. (2004) Bone morphogenetic protein type IA receptor signaling regulates postnatal osteoblast function and bone remodeling. J Biol Chem. PMID 15090551
- Zhou Q et al. (1999) Cypher, a striated muscle-restricted PDZ and LIM domain-containing protein, binds to alpha-actinin-2 and protein kinase C. J Biol Chem. PMID 10391924
- Ocón B et al. (2017) A Mucosal and Cutaneous Chemokine Ligand for the Lymphocyte Chemoattractant Receptor GPR15. Front Immunol. PMID 28936214
- Lapinski PE et al. (2009) The T-cell-specific adapter protein family: TSAd, ALX, and SH2D4A/SH2D4B. Immunol Rev. PMID 19909368
- Lorenzon E et al. (2012) MULTIMERIN2 impairs tumor angiogenesis and growth by interfering with VEGF-A/VEGFR2 pathway. Oncogene. PMID 22020326
- Tseng PY et al. (2022) GPR15L is an epithelial inflammation-derived pruritogen. Sci Adv. PMID 35704588
- Shen D et al. (1994) A human opsin-related gene that encodes a retinaldehyde-binding protein. Biochemistry. PMID 7947717
- Zhang D et al. (1997) Neuregulin-3 (NRG3): a novel neural tissue-enriched protein that binds and activates ErbB4. Proc Natl Acad Sci U S A. PMID 9275162
- Li S et al. (2009) Interaction of SH3P13 and DYDC1 protein: a germ cell component that regulates acrosome biogenesis during spermiogenesis. Eur J Cell Biol. PMID 19545932
- Suply T et al. (2017) A natural ligand for the orphan receptor GPR15 modulates lymphocyte recruitment to epithelia. Sci Signal. PMID 28900043
- Noy PJ et al. (2016) TspanC8 Tetraspanins and A Disintegrin and Metalloprotease 10 (ADAM10) Interact via Their Extracellular Regions: EVIDENCE FOR DISTINCT BINDING MECHANISMS FOR DIFFERENT TspanC8 PROTEINS. J Biol Chem. PMID 26668317
- Beckouët F et al. (2016) Releasing Activity Disengages Cohesin's Smc3/Scc1 Interface in a Process Blocked by Acetylation. Mol Cell. PMID 26895425
- Hao W et al. (1999) The endogenous chromophore of retinal G protein-coupled receptor opsin from the pigment epithelium. J Biol Chem. PMID 10037690
- Melyan Z et al. (2005) Addition of human melanopsin renders mammalian cells photoresponsive. Nature. PMID 15674244
- Tomida J et al. (2018) FAM35A associates with REV7 and modulates DNA damage responses of normal and BRCA1-defective cells. EMBO J. PMID 29789392
- Chamberlin ME et al. (2000) Methionine adenosyltransferase I/III deficiency: novel mutations and clinical variations. Am J Hum Genet. PMID 10677294
- Nickel J et al. (2001) The crystal structure of the BMP-2:BMPR-IA complex and the generation of BMP-2 antagonists. J Bone Joint Surg Am. PMID 11263668
- Haining EJ et al. (2012) The TspanC8 subgroup of tetraspanins interacts with A disintegrin and metalloprotease 10 (ADAM10) and regulates its maturation and cell surface expression. J Biol Chem. PMID 23035126
- Haigis MC et al. (2006) SIRT4 inhibits glutamate dehydrogenase and opposes the effects of calorie restriction in pancreatic beta cells. Cell. PMID 16959573
- Guo F et al. (2015) Adipocyte-derived PAMM suppresses macrophage inflammation by inhibiting MAPK signalling. Biochem J. PMID 26438880
- Gupta R et al. (2018) DNA Repair Network Analysis Reveals Shieldin as a Key Regulator of NHEJ and PARP Inhibitor Sensitivity. Cell. PMID 29656893
- Jouannet S et al. (2016) TspanC8 tetraspanins differentially regulate the cleavage of ADAM10 substrates, Notch activation and ADAM10 membrane compartmentalization. Cell Mol Life Sci. PMID 26686862
- Kott E et al. (2013) Loss-of-function mutations in RSPH1 cause primary ciliary dyskinesia with central-complex and radial-spoke defects. Am J Hum Genet. PMID 23993197
- Plaitakis A et al. (2000) Nerve tissue-specific (GLUD2) and housekeeping (GLUD1) human glutamate dehydrogenases are regulated by distinct allosteric mechanisms: implications for biologic function. J Neurochem. PMID 11032875
- Nishanian TG et al. (2004) Interaction of the BMPR-IA tumor suppressor with a developmentally relevant splicing factor. Biochem Biophys Res Commun. PMID 15351706
- Yatskevich S et al. (2019) Organization of Chromosomal DNA by SMC Complexes. Annu Rev Genet. PMID 31577909
- Xu Y et al. (2010) PAMM: a redox regulatory protein that modulates osteoclast differentiation. Antioxid Redox Signal. PMID 19951071
- Lin C et al. (2013) Cypher/ZASP is a novel A-kinase anchoring protein. J Biol Chem. PMID 23996002
- Ni Y et al. (2013) A Novel pro-adipogenesis factor abundant in adipose tissues and over-expressed in obesity acts upstream of PPARγ and C/EBPα. J Bioenerg Biomembr. PMID 23239344
- Kurozumi K et al. (1998) BRAM1, a BMP receptor-associated molecule involved in BMP signalling. Genes Cells. PMID 9663660
- Patron M et al. (2022) Regulation of mitochondrial proteostasis by the proton gradient. EMBO J. PMID 35912435
- Pan W et al. (2014) CSBF/C10orf99, a novel potential cytokine, inhibits colon cancer cell growth through inducing G1 arrest. Sci Rep. PMID 25351403